Amino acid metabolism > degradation > branched-chain amino acid > isovaleryl-CoA-dehydrogenase (IVDH)
Oropetium thomaeum, MapMan bin assignment (PLAZA 5.0)

Identifier: 4.2.7.3
Parent bin: Amino acid metabolism > degradation > branched-chain amino acid

Genes assigned to this bin (1):
- Ot_Chr5_g15396
